Organism: Fragaria vesca
Source: MapMan bin assignment (PLAZA 5.0)

Genes assigned to this bin (1):
- FvH4_4g28521

MapMan bin: Protein translocation > nucleus > nucleocytoplasmic transport > cargo receptor activities > import karyopherin (IMB5)
Identifier: 23.5.1.2.6
Parent bin: Protein translocation > nucleus > nucleocytoplasmic transport > cargo receptor activities
